Isopentenyl diphosphate biosynthesis via DXP pathway in Paenibacillus algicola

Class: Isoprenoid biosynthesis. Proteins placed by automatic annotation (unreviewed entries).

Sub-pathway: isopentenyl diphosphate from 1-deoxy-D-xylulose 5-phosphate
Step 1 of 6: 1-deoxy-D-xylulose-5-phosphate reductoisomerase (EC 1.1.1.267). Genes: dxr (E6C60_2471, A0A4P8XLB6)
  2-C-methyl-D-erythritol 4-phosphate + NADP(+) = 1-deoxy-D-xylulose 5-phosphate + NADPH + H(+) [RHEA:13717]
Step 2 of 6: 2-C-methyl-D-erythritol 4-phosphate cytidylyltransferase (EC 2.7.7.60). Genes: ispD (E6C60_3759, A0A4P8XNL0)
  2-C-methyl-D-erythritol 4-phosphate + CTP + H(+) = 4-CDP-2-C-methyl-D-erythritol + diphosphate [RHEA:13429]
Step 3 of 6: 4-(cytidine 5'-diphospho)-2-C-methyl-D-erythritol kinase (EC 2.7.1.148). Genes: ispE (E6C60_0035, A0A4P8XFB2)
  4-CDP-2-C-methyl-D-erythritol + ATP = 4-CDP-2-C-methyl-D-erythritol 2-phosphate + ADP + H(+) [RHEA:18437]
Step 4 of 6: 2-C-methyl-D-erythritol 2,4-cyclodiphosphate synthase (EC 4.6.1.12). Genes: ispF (E6C60_3758, A0A4P8XQ77)
  4-CDP-2-C-methyl-D-erythritol 2-phosphate = 2-C-methyl-D-erythritol 2,4-cyclic diphosphate + CMP [RHEA:23864]
Step 5 of 6: (E)-4-hydroxy-3-methylbut-2-enyl-diphosphate synthase (flavodoxin) (EC 1.17.7.3). Genes: ispG (E6C60_1236, A0A4V1G3P9)
  (2E)-4-hydroxy-3-methylbut-2-enyl diphosphate + oxidized [flavodoxin] + H2O + 2 H(+) = 2-C-methyl-D-erythritol 2,4-cyclic diphosphate + reduced [flavodoxin] [RHEA:43604]
Step 6 of 6: 4-hydroxy-3-methylbut-2-enyl diphosphate reductase (EC 1.17.7.4). Genes: ispH (E6C60_3151, A0A4P8XM54)
  isopentenyl diphosphate + 2 oxidized [2Fe-2S]-[ferredoxin] + H2O = (2E)-4-hydroxy-3-methylbut-2-enyl diphosphate + 2 reduced [2Fe-2S]-[ferredoxin] + 2 H(+) [RHEA:24488]
  dimethylallyl diphosphate + 2 oxidized [2Fe-2S]-[ferredoxin] + H2O = (2E)-4-hydroxy-3-methylbut-2-enyl diphosphate + 2 reduced [2Fe-2S]-[ferredoxin] + 2 H(+) [RHEA:24825]
